Pathway: Cysteine and methionine metabolism - Ammonicoccus fulvus
KEGG pathway afuv00270
Organism: Ammonicoccus fulvus (Prokaryotes > Bacteria > Actinomycetota > Ammonicoccus)
Projected from a reference pathway through KEGG orthologs, so not all of it need apply to this organism.
Class: Metabolism > Amino acid metabolism

[Methionine biosynthesis, aspartate => homoserine => methionine (module M00017, complete in this genome)]
Step 1: L-Aspartate => 4-Phospho-L-aspartate. ATP + L-Aspartate <=> ADP + 4-Phospho-L-aspartate (R00480, EC 2.7.2.4). Catalysed by aspartate kinase: AADG42_04310.
Step 2: 4-Phospho-L-aspartate => L-Aspartate 4-semialdehyde. L-Aspartate 4-semialdehyde + Orthophosphate + NADP+ <=> 4-Phospho-L-aspartate + NADPH + H+ (R02291, EC 1.2.1.11). Catalysed by aspartate-semialdehyde dehydrogenase: AADG42_04995.
Step 3: L-Aspartate 4-semialdehyde <=> L-Homoserine. L-Homoserine + NAD+ <=> L-Aspartate 4-semialdehyde + NADH + H+ (R01773, EC 1.1.1.3). Catalysed by homoserine dehydrogenase: AADG42_08505. Alternatively: L-Homoserine + NADP+ <=> L-Aspartate 4-semialdehyde + NADPH + H+ (R01775, EC 1.1.1.3). Catalysed by homoserine dehydrogenase: AADG42_08505.
Step 4: L-Homoserine <=> O-Succinyl-L-homoserine. Succinyl-CoA + L-Homoserine <=> CoA + O-Succinyl-L-homoserine (R01777, EC 2.3.1.46). Catalysed by homoserine O-acetyltransferase/O-succinyltransferase: AADG42_10285.
Step 5: O-Succinyl-L-homoserine => L-Cystathionine. O-Succinyl-L-homoserine + L-Cysteine <=> L-Cystathionine + Succinate (R03260, EC 2.5.1.48). Catalysed by cystathionine gamma-synthase: metB (AADG42_09425).
Step 6: From the product of step 3: L-Homoserine => O-Phospho-L-homoserine. ATP + L-Homoserine <=> ADP + O-Phospho-L-homoserine (R01771, EC 2.7.1.39). Catalysed by homoserine kinase: thrB (AADG42_08510).
Step 7: O-Phospho-L-homoserine => L-Cystathionine. Reaction R13363. No gene is listed for this step.
Step 8: L-Cystathionine => L-Homocysteine. L-Cystathionine + H2O <=> L-Homocysteine + Ammonia + Pyruvate (R01286, EC 4.4.1.13). Catalysed by cysteine-S-conjugate beta-lyase: AADG42_11020.
Step 9: L-Homocysteine => L-Methionine. 5-Methyltetrahydrofolate + L-Homocysteine <=> Tetrahydrofolate + L-Methionine (R00946, EC 2.1.1.13). Catalysed by 5-methyltetrahydrofolate--homocysteine methyltransferase: metH (AADG42_09665). Alternatively: 5-Methyltetrahydropteroyltri-L-glutamate + L-Homocysteine <=> Tetrahydropteroyltri-L-glutamate + L-Methionine (R04405, EC 2.1.1.14). Catalysed by 5-methyltetrahydropteroyltriglutamate--homocysteine methyltransferase: AADG42_01140.

[Cysteine biosynthesis, serine => cysteine (module M00021, complete in this genome)]
Step 1: L-Serine <=> O-Acetyl-L-serine. L-Serine + Acetyl-CoA <=> O-Acetyl-L-serine + CoA (R00586, EC 2.3.1.30). Catalysed by serine O-acetyltransferase: epsC (AADG42_17255).
Step 2: O-Acetyl-L-serine + Hydrogen sulfide => L-Cysteine. O-Acetyl-L-serine + Hydrogen sulfide <=> L-Cysteine + Acetate (R00897, EC 2.5.1.47). Catalysed by cysteine synthase: cysK (AADG42_16160).

[Methionine degradation (module M00035, partly present)]
Step 1: L-Methionine => S-Adenosyl-L-methionine. Orthophosphate + Diphosphate + S-Adenosyl-L-methionine <=> ATP + L-Methionine + H2O (R00177, EC 2.5.1.6). Catalysed by S-adenosylmethionine synthetase: metK (AADG42_09535).
Step 2: S-Adenosyl-L-methionine => S-Adenosyl-L-homocysteine. Reaction R04858. No gene is listed for this step.
Step 3: S-Adenosyl-L-homocysteine => L-Homocysteine. S-Adenosyl-L-homocysteine + H2O <=> Adenosine + L-Homocysteine (R00192, EC 3.13.2.1). Catalysed by adenosylhomocysteinase: ahcY (AADG42_06260).
Step 4: L-Serine + L-Homocysteine => L-Cystathionine. Reaction R01290. No gene is listed for this step.

[Further reactions]
  5'-Methylthioadenosine => 5-Methylthio-D-ribose. 5'-Methylthioadenosine + H2O <=> Adenine + 5-Methylthio-D-ribose (R01401, EC 3.2.2.9). Catalysed by adenosylhomocysteine nucleosidase: AADG42_07200.
  5'-Methylthioadenosine => S-Methyl-5-thio-D-ribose 1-phosphate. 5'-Methylthioadenosine + Orthophosphate <=> Adenine + S-Methyl-5-thio-D-ribose 1-phosphate (R01402, EC 2.4.2.28). Catalysed by purine-nucleoside/S-methyl-5'-thioadenosine phosphorylase / adenosine deaminase: AADG42_13620.
  4-Methylthio-2-oxobutanoic acid => L-Methionine. 4-Methylthio-2-oxobutanoic acid + L-Glutamate <=> L-Methionine + 2-Oxoglutarate (R07396, EC 2.6.1.57). Catalysed by aromatic-amino-acid transaminase: AADG42_04145.
  S-Adenosyl-L-homocysteine => S-Ribosyl-L-homocysteine. S-Adenosyl-L-homocysteine + H2O <=> S-Ribosyl-L-homocysteine + Adenine (R00194, EC 3.2.2.9). Catalysed by adenosylhomocysteine nucleosidase: AADG42_07200.
  Methanethiol => L-Methionine. O-Acetyl-L-homoserine + Methanethiol <=> L-Methionine + Acetate (R00651, EC 2.5.1.49). Catalysed by O-acetylhomoserine (thiol)-lyase: AADG42_01235, AADG42_10280.
  L-Homoserine => O-Acetyl-L-homoserine. Acetyl-CoA + L-Homoserine <=> CoA + O-Acetyl-L-homoserine (R01776, EC 2.3.1.31). Catalysed by homoserine O-acetyltransferase/O-succinyltransferase: AADG42_10285.
  O-Acetyl-L-homoserine => L-Homocysteine. O-Acetyl-L-homoserine + Hydrogen sulfide <=> L-Homocysteine + Acetate (R01287, EC 2.5.1.49). Catalysed by O-acetylhomoserine (thiol)-lyase: AADG42_01235, AADG42_10280.
  O-Acetyl-L-homoserine => L-Homocysteine. O-Acetyl-L-homoserine + Thiosulfate + Thioredoxin + H+ <=> L-Homocysteine + Sulfite + Thioredoxin disulfide + Acetate (R02026). Catalysed by cystathionine gamma-synthase: metB; O-acetylhomoserine (thiol)-lyase: AADG42_01235, AADG42_10280.
  O-Acetyl-L-homoserine => L-Cystathionine. O-Acetyl-L-homoserine + L-Cysteine <=> L-Cystathionine + Acetate (R03217, EC 2.5.1.48). Catalysed by cystathionine gamma-synthase: metB.
  O-Succinyl-L-homoserine => 2-Oxobutanoate. O-Succinyl-L-homoserine + H2O <=> 2-Oxobutanoate + Succinate + Ammonia (R00999, EC 2.5.1.48). Catalysed by cystathionine gamma-synthase: metB.
  2-Oxobutanoate <=> (S)-2-Aminobutanoate. (S)-2-Aminobutanoate + 2-Oxoglutarate <=> 2-Oxobutanoate + L-Glutamate (R10991, EC 2.6.1.42). Catalysed by branched-chain amino acid aminotransferase: AADG42_03050, AADG42_11170, AADG42_11975.
  gamma-L-Glutamyl-L-2-aminobutyrate => Ophthalmate. ATP + gamma-L-Glutamyl-L-2-aminobutyrate + Glycine <=> ADP + Orthophosphate + Ophthalmate (R10994, EC 6.3.2.3). Catalysed by glutathione synthase: AADG42_14545.
  O-Succinyl-L-homoserine => L-Homocysteine. O-Succinyl-L-homoserine + Hydrogen sulfide <=> L-Homocysteine + Succinate (R01288, EC 2.5.1.48, 2.5.1.-). Catalysed by cystathionine gamma-synthase: metB; O-succinylhomoserine sulfhydrylase: AADG42_11295.
  L-Cysteine <=> Pyruvate. L-Cysteine + H2O <=> Hydrogen sulfide + Pyruvate + Ammonia (R00782, EC 4.4.1.13). Catalysed by cysteine-S-conjugate beta-lyase: AADG42_11020.
  Mercaptopyruvate => Pyruvate. Mercaptopyruvate + Thioredoxin <=> Hydrogen sulfide + Pyruvate + Thioredoxin disulfide (R03105, EC 2.8.1.2). Catalysed by thiosulfate/3-mercaptopyruvate sulfurtransferase: AADG42_11470.
  L-Cystine => Thiocysteine. L-Cystine + H2O <=> Pyruvate + Ammonia + Thiocysteine (R02408, EC 4.4.1.13). Catalysed by cysteine-S-conjugate beta-lyase: AADG42_11020.
  L-Serine => Dehydroalanine. L-Serine <=> Dehydroalanine + H2O (R00590, EC 4.3.1.17). Catalysed by L-serine dehydratase: AADG42_13490.
  O-Phospho-L-serine <=> 3-Phosphonooxypyruvate. O-Phospho-L-serine + 2-Oxoglutarate <=> 3-Phosphonooxypyruvate + L-Glutamate (R04173, EC 2.6.1.52). Catalysed by phosphoserine aminotransferase: serC (AADG42_05560).
  3-Phosphonooxypyruvate <=> 3-Phospho-D-glycerate. 3-Phospho-D-glycerate + NAD+ <=> 3-Phosphonooxypyruvate + NADH + H+ (R01513, EC 1.1.1.95). Catalysed by D-3-phosphoglycerate dehydrogenase / 2-oxoglutarate reductase: serA (AADG42_08385).
  O-Phospho-L-serine => L-Cysteine. O-Phospho-L-serine + Hydrogen sulfide <=> L-Cysteine + Orthophosphate (R07274, EC 2.5.1.47). Catalysed by cysteine synthase: cysK.
  1-Aminocyclopropane-1-carboxylate => 2-Oxobutanoate. 1-Aminocyclopropane-1-carboxylate + H2O <=> 2-Oxobutanoate + Ammonia (R00997, EC 3.5.99.7). Catalysed by 1-aminocyclopropane-1-carboxylate deaminase: AADG42_06440.
  (2R)-3-Sulfolactate <=> 3-Sulfopyruvate. (2R)-3-Sulfolactate + NAD+ <=> 3-Sulfopyruvate + NADH + H+ (R07136, EC 1.1.1.37). Catalysed by malate dehydrogenase: AADG42_16015.

[Modules complete in this genome]
  Cysteine biosynthesis, serine => cysteine (M00021)
  Methionine biosynthesis, aspartate => homoserine => methionine (M00017)
